# Protein homeostasis > ubiquitin-proteasome system > 26S proteasome > 20S core particle > beta-type components

Organism: Helianthus annuus
Source: MapMan bin assignment (PLAZA 5.0)

Protein homeostasis > ubiquitin-proteasome system > 26S proteasome > 20S core particle > beta-type components > component beta type-1 (2):
- HanXRQChr03g0067311
- HanXRQChr03g0081271

Protein homeostasis > ubiquitin-proteasome system > 26S proteasome > 20S core particle > beta-type components > component beta type-2 (2):
- HanXRQChr17g0539861
- HanXRQChr11g0329151

Protein homeostasis > ubiquitin-proteasome system > 26S proteasome > 20S core particle > beta-type components > component beta type-3 (4):
HanXRQChr05g0149801 HanXRQChr11g0353161 HanXRQChr09g0241421 HanXRQChr17g0551221

Protein homeostasis > ubiquitin-proteasome system > 26S proteasome > 20S core particle > beta-type components > component beta type-4 (2):
HanXRQChr16g0526461, HanXRQChr17g0565551

Protein homeostasis > ubiquitin-proteasome system > 26S proteasome > 20S core particle > beta-type components > component beta type-5 (2):
HanXRQChr08g0207581, HanXRQChr12g0372411

Protein homeostasis > ubiquitin-proteasome system > 26S proteasome > 20S core particle > beta-type components > component beta type-6 (2):
HanXRQChr03g0093901, HanXRQChr13g0425221

Protein homeostasis > ubiquitin-proteasome system > 26S proteasome > 20S core particle > beta-type components > component beta type-7 (2):
HanXRQChr08g0232441, HanXRQChr09g0245421

Identifier: 19.2.5.1.2
Parent bin: Protein homeostasis > ubiquitin-proteasome system > 26S proteasome > 20S core particle
Child terms with annotated genes: Protein homeostasis > ubiquitin-proteasome system > 26S proteasome > 20S core particle > beta-type components > component beta type-1 (2); Protein homeostasis > ubiquitin-proteasome system > 26S proteasome > 20S core particle > beta-type components > component beta type-2 (2); Protein homeostasis > ubiquitin-proteasome system > 26S proteasome > 20S core particle > beta-type components > component beta type-3 (4); Protein homeostasis > ubiquitin-proteasome system > 26S proteasome > 20S core particle > beta-type components > component beta type-4 (2); Protein homeostasis > ubiquitin-proteasome system > 26S proteasome > 20S core particle > beta-type components > component beta type-5 (2); Protein homeostasis > ubiquitin-proteasome system > 26S proteasome > 20S core particle > beta-type components > component beta type-6 (2); Protein homeostasis > ubiquitin-proteasome system > 26S proteasome > 20S core particle > beta-type components > component beta type-7 (2)
